Pathway: Carbon fixation pathways in prokaryotes - Caloramator sp. E03
KEGG pathway cale00720
Organism: Caloramator sp. E03 (Prokaryotes > Bacteria > Clostridia > Caloramator)
Genes are placed on KEGG's reference pathway by orthology. The organism may not use every step.
Class: Metabolism > Energy metabolism

Phosphate acetyltransferase-acetate kinase pathway, acetyl-CoA => acetate (module M00579, complete in this genome)
1. Acetyl-CoA <=> Acetyl phosphate. Acetyl-CoA + Orthophosphate <=> CoA + Acetyl phosphate (R00230, EC 2.3.1.8). Catalysed by phosphate acetyltransferase: FDN13_00160; putative phosphotransacetylase: pduL (FDN13_09730), pduL (FDN13_12830).
2. Acetyl phosphate <=> Acetate. ATP + Acetate <=> ADP + Acetyl phosphate (R00315, EC 2.7.2.1). Catalysed by acetate kinase: FDN13_00165.

Further reactions
* Acetyl-CoA => Malonyl-CoA. ATP + Acetyl-CoA + HCO3- <=> ADP + Orthophosphate + Malonyl-CoA (R00742, EC 6.4.1.2). Catalysed by acetyl-CoA carboxylase, biotin carboxylase subunit: FDN13_08875; acetyl-CoA carboxylase carboxyl transferase subunit alpha: FDN13_08885; acetyl-CoA carboxylase carboxyl transferase subunit beta: FDN13_08880; acetyl-CoA carboxylase biotin carboxyl carrier protein: accB (FDN13_08870).
* Fumarate <=> (S)-Malate. (S)-Malate <=> Fumarate + H2O (R01082, EC 4.2.1.2). Catalysed by fumarate hydratase subunit alpha: FDN13_04635; fumarate hydratase subunit beta: FDN13_04630.
* Acetoacetyl-CoA => Acetyl-CoA. 2 Acetyl-CoA <=> CoA + Acetoacetyl-CoA (R00238, EC 2.3.1.9). Catalysed by acetyl-CoA C-acetyltransferase: FDN13_06070, FDN13_09370.
* Acetyl-CoA => Pyruvate. 2 Reduced ferredoxin + Acetyl-CoA + CO2 + 2 H+ <=> 2 Oxidized ferredoxin + Pyruvate + CoA (R01196, EC 1.2.7.1, 1.2.7.11). Catalysed by pyruvate ferredoxin oxidoreductase alpha subunit: porA (FDN13_03550); pyruvate ferredoxin oxidoreductase beta subunit: FDN13_03545; pyruvate ferredoxin oxidoreductase delta subunit: FDN13_03555; pyruvate ferredoxin oxidoreductase gamma subunit: FDN13_03560; 2-oxoglutarate/2-oxoacid ferredoxin oxidoreductase subunit alpha: vorB (FDN13_11440); 2-oxoglutarate/2-oxoacid ferredoxin oxidoreductase subunit beta: FDN13_11445; pyruvate-ferredoxin/flavodoxin oxidoreductase: nifJ (FDN13_11345).
* Acetyl-CoA => Pyruvate. Pyruvate + CoA + Oxidized flavodoxin <=> Acetyl-CoA + CO2 + Reduced flavodoxin (R10866, EC 1.2.8.1). Catalysed by pyruvate-ferredoxin/flavodoxin oxidoreductase: nifJ.
* Pyruvate => Phosphoenolpyruvate. ATP + Pyruvate + Orthophosphate <=> AMP + Phosphoenolpyruvate + Diphosphate (R00206, EC 2.7.9.1). Catalysed by pyruvate, orthophosphate dikinase: FDN13_01055.
* Pyruvate => Oxaloacetate. ATP + Pyruvate + HCO3- <=> ADP + Orthophosphate + Oxaloacetate (R00344, EC 6.4.1.1). Catalysed by pyruvate carboxylase: FDN13_10945.
* Succinyl-CoA => 2-Oxoglutarate. 2 Reduced ferredoxin + Succinyl-CoA + CO2 + 2 H+ <=> 2 Oxidized ferredoxin + 2-Oxoglutarate + CoA (R01197, EC 1.2.7.11, 1.2.7.3). Catalysed by 2-oxoglutarate/2-oxoacid ferredoxin oxidoreductase subunit alpha: vorB; 2-oxoglutarate/2-oxoacid ferredoxin oxidoreductase subunit beta: FDN13_11445; 2-oxoglutarate ferredoxin oxidoreductase subunit delta: FDN13_11435; 2-oxoglutarate ferredoxin oxidoreductase subunit gamma: FDN13_11450.
* Isocitrate => cis-Aconitate. Isocitrate <=> cis-Aconitate + H2O (R01900, EC 4.2.1.3). Catalysed by aconitate hydratase: FDN13_13045.
* cis-Aconitate => Citrate. Citrate <=> cis-Aconitate + H2O (R01325, EC 4.2.1.3). Catalysed by aconitate hydratase: FDN13_13045.
* CO2 => CO. CO + H2O + 2 Oxidized ferredoxin <=> CO2 + 2 Reduced ferredoxin + 2 H+ (R07157, EC 1.2.7.4). Catalysed by anaerobic carbon-monoxide dehydrogenase iron sulfur subunit: FDN13_10440.
* Formate + Tetrahydrofolate => 10-Formyltetrahydrofolate. Tetrahydrofolate + Formate + ATP <=> ADP + Orthophosphate + 10-Formyltetrahydrofolate (R00943, EC 6.3.4.3). Catalysed by formate--tetrahydrofolate ligase: FDN13_07930.
* 10-Formyltetrahydrofolate => 5,10-Methenyltetrahydrofolate. 5,10-Methenyltetrahydrofolate + H2O <=> 10-Formyltetrahydrofolate + H+ (R01655, EC 3.5.4.9). Catalysed by methylenetetrahydrofolate dehydrogenase (NADP+) / methenyltetrahydrofolate cyclohydrolase: FDN13_02675; methenyltetrahydrofolate cyclohydrolase: FDN13_08365.
* 5,10-Methenyltetrahydrofolate => 5,10-Methylenetetrahydrofolate. 5,10-Methylenetetrahydrofolate + NADP+ <=> 5,10-Methenyltetrahydrofolate + NADPH (R01220, EC 1.5.1.5). Catalysed by methylenetetrahydrofolate dehydrogenase (NADP+) / methenyltetrahydrofolate cyclohydrolase: FDN13_02675.
* 5,10-Methylenetetrahydrofolate => 5-Methyltetrahydrofolate. 5-Methyltetrahydrofolate + NAD+ <=> 5,10-Methylenetetrahydrofolate + NADH + H+ (R07168, EC 1.5.1.54). Catalysed by methylenetetrahydrofolate reductase (NADH): metF (FDN13_01245).

Modules complete in this genome
* Phosphate acetyltransferase-acetate kinase pathway, acetyl-CoA => acetate (M00579)
